ABC transporters - Bosea sp. PAMC 26642
KEGG pathway bop02010
Organism: Bosea sp. PAMC 26642 (Prokaryotes > Bacteria > Alphaproteobacteria > Allobosea)
The steps and any description are KEGG's general ones. This genome's genes are matched to them by orthology.
Class: Environmental Information Processing > Membrane transport

[Interactions and regulation (reference wiring, genes placed by orthology)]
* Sulfate/Thiosulfate is linked to the complex of AXW83_07370 [cysA] + cysW + AXW83_07380 [cysU] (relation type not given).
* Orthophosphate is linked to the complex of AXW83_21585 [pstB]/AXW83_04635 [pstB] + AXW83_21590 [pstA] + AXW83_21595 [pstC] + AXW83_05890 [pstS] group (AXW83_05890 [pstS], AXW83_15005 [pstS], AXW83_21600 [pstS], AXW83_10510 [pstS]) (relation type not given).
* Tungstate is linked to the complex of AXW83_16200 [tupC] + AXW83_16205 [tupB] + AXW83_16195 [tupA] (relation type not given).
* Nitrate/Nitrite/Cyanate is linked to the complex of AXW83_02205 [nrtC] + AXW83_02200 [nrtB] + AXW83_02185 [nrtA] (relation type not given).
* Orthophosphoric monoester is linked to the complex of AXW83_14425 [phnC] + AXW83_14435 [phnE]/AXW83_14440 [phnE] + AXW83_14430 [phnD] (relation type not given).
* Lipopolysaccharide is linked to the complex of AXW83_22455 [wzt] + AXW83_22450 [wzm] (relation type not given).
* Alkanesulfonate is linked to the complex of AXW83_05105 [ssuB] group (AXW83_05105 [ssuB], AXW83_24915 [ssuB], AXW83_19910 [ssuB], AXW83_10045 [ssuB]) + AXW83_19905 [ssuC] group (AXW83_19905 [ssuC], AXW83_05110 [ssuC], AXW83_24910 [ssuC], AXW83_10040 [ssuC]) + AXW83_05120 [ssuA] group (AXW83_05120 [ssuA], AXW83_24905 [ssuA], AXW83_10035 [ssuA], AXW83_19900 [ssuA], AXW83_09515 [ssuA]) (relation type not given).
* L-Glutamate/L-Aspartate is linked to the complex of AXW83_15815 [gltK] + AXW83_15805 [gltI] (relation type not given).
* Fe3+ is linked to the complex of AXW83_07885 [afuC] + AXW83_02985 [afuB]/AXW83_03130 [afuB]/AXW83_25115 [afuB] + AXW83_02975 [afuA]/AXW83_03135 [afuA]/AXW83_25120 [afuA] (relation type not given).
* Molybdate is linked to the complex of AXW83_08745 [modC] + AXW83_08740 [modB] + AXW83_08735 [modA]/AXW83_08705 [modA] (relation type not given).
* L-Amino acid is linked to the complex of AXW83_05840 [aapP] + AXW83_05050 [aapM] group (AXW83_05050 [aapM], AXW83_05835 [aapM], AXW83_20610 [aapM], AXW83_15125 [aapM]) + AXW83_05055 [aapQ] group (AXW83_05055 [aapQ], AXW83_05830 [aapQ], AXW83_20615 [aapQ], AXW83_15120 [aapQ]) + AXW83_05060 [aapJ] group (AXW83_05060 [aapJ], AXW83_09320 [aapJ], AXW83_05820 [aapJ], AXW83_05825 [aapJ], AXW83_15850 [aapJ], AXW83_20620 [aapJ], AXW83_15115 [aapJ]) (relation type not given).
* Lipoprotein is linked to the complex of AXW83_07045 [lolD]/AXW83_04610 [lolD] + AXW83_07040 [lolC_E_F]/AXW83_04615 [lolC_E_F] (relation type not given).
* Putrescine is linked to the complex of AXW83_01865 [potI] + AXW83_01855 [potG] + AXW83_01850 [potF] + AXW83_01860 [potH] (relation type not given).
* Lipopolysaccharide is linked to the complex of AXW83_24985 [lptB] + AXW83_06995 [lptG] + AXW83_07000 [lptF] (relation type not given).
* Heme is linked to the complex of AXW83_19020 [ccmA] + AXW83_19015 [ccmB] + AXW83_19010 [ccmC] (relation type not given).
* Maltose/Maltodextrin is linked to AXW83_05260 [malK] group (AXW83_05260 [malK], AXW83_06715 [malK], AXW83_04920 [msmX], AXW83_12445 [msmX], AXW83_17800 [msmX]) (relation type not given).
* Betaine/Choline/L-Proline is linked to the complex of AXW83_06300 [proV] + AXW83_06305 [proW] + AXW83_06310 [proX] (relation type not given).
* Galactose oligosaccharide/Cyclomaltodextrin/Maltodextrin is linked to AXW83_05260 [malK] group (relation type not given).
* L-Valine/L-Leucine/L-Isoleucine is linked to the complex of livF group (livF, AXW83_21940 [livG], AXW83_01710 [livF], AXW83_09455 [livF], AXW83_07790 [livF], AXW83_08290 [livF], AXW83_21965 [livF], AXW83_15305 [livF], AXW83_22735 [livF], AXW83_23075 [livF], AXW83_24075 [livF], AXW83_16650 [livF], AXW83_17165 [livF], AXW83_17200 [livF], AXW83_14555 [livF]) + AXW83_21940 [livG] group (AXW83_21940 [livG], AXW83_15565 [livG], AXW83_01715 [livG], AXW83_09450 [livG], AXW83_04820 [livG], AXW83_15310 [livG], AXW83_14535 [livG], AXW83_24080 [livG], AXW83_07795 [livG], AXW83_08295 [livG], AXW83_23080 [livG], AXW83_21960 [livG], AXW83_13205 [livG], AXW83_17155 [livG], AXW83_17205 [livG], AXW83_16655 [livG]) + AXW83_07800 [livH] group (AXW83_07800 [livH], AXW83_21940 [livG], AXW83_15565 [livG], AXW83_01720 [livM], AXW83_04825 [livM], AXW83_09445 [livM], AXW83_08300 [livM], AXW83_21980 [livM], AXW83_15315 [livM], AXW83_22750 [livM], AXW83_23085 [livM], AXW83_24085 [livM], AXW83_13210 [livM], AXW83_16660 [livM], AXW83_17160 [livM], AXW83_17210 [livM], AXW83_14545 [livM]) + AXW83_01725 [livH] group (AXW83_01725 [livH], AXW83_09440 [livH], AXW83_04830 [livH], AXW83_22745 [livH], AXW83_15320 [livH], AXW83_14540 [livH], AXW83_24090 [livH], AXW83_07800 [livH], AXW83_08305 [livH], AXW83_23090 [livH], AXW83_21935 [livH], AXW83_21975 [livH], AXW83_15560 [livH], AXW83_13215 [livH], AXW83_16665 [livH], AXW83_17150 [livH], AXW83_17215 [livH], AXW83_03680 [livH]) + AXW83_01730 [livK] group (AXW83_01730 [livK], AXW83_09465 [livK], AXW83_04840 [livK], AXW83_15300 [livK], AXW83_14550 [livK], AXW83_24095 [livK], AXW83_07805 [livK], AXW83_08310 [livK], AXW83_23095 [livK], AXW83_21930 [livK], AXW83_21970 [livK], AXW83_15570 [livK], AXW83_13225 [livK], AXW83_16670 [livK], AXW83_17170 [livK], AXW83_17220 [livK], AXW83_22740 [livK]) (relation type not given).
* Melibiose/Raffinose/Isomaltotriose is linked to the complex of AXW83_04920 [msmX]/AXW83_12445 [msmX]/AXW83_17800 [msmX] + AXW83_12450 [msmG] + AXW83_12455 [msmF] (relation type not given).
* Mannitol/D-Sorbitol is linked to the complex of AXW83_05260 [malK] group + AXW83_06710 [smoG] + AXW83_06705 [smoF] + AXW83_06700 [smoE] (relation type not given).
* D-Methionine is linked to the complex of AXW83_19765 [metN] + AXW83_19770 [metI] + AXW83_19775 [metQ] (relation type not given).
* Urea is linked to the complex of AXW83_06055 [urtE] + AXW83_06050 [urtD] + AXW83_06045 [urtC] + AXW83_06040 [urtB] + AXW83_06035 [urtA] (relation type not given).
* Sucrose/Maltose/alpha,alpha-Trehalose is linked to AXW83_04920 [msmX]/AXW83_12445 [msmX]/AXW83_17800 [msmX] (relation type not given).
* Digalacturonate is linked to the complex of AXW83_05255 [aguG] + AXW83_05250 [aguF] + AXW83_05245 [aguE] (relation type not given).
* alpha,alpha-Trehalose/Maltose is linked to AXW83_05260 [malK]/AXW83_06715 [malK] (relation type not given).
* Cellobiose is linked to AXW83_04920 [msmX]/AXW83_12445 [msmX]/AXW83_17800 [msmX] (relation type not given).
* alpha-1,5-L-Arabinobiose/alpha-1,5-L-Arabinotriose/alpha-1,5-L-Arabinotetraose is linked to AXW83_04920 [msmX]/AXW83_12445 [msmX]/AXW83_17800 [msmX] (relation type not given).
* Chitobiose is linked to AXW83_04920 [msmX]/AXW83_12445 [msmX]/AXW83_17800 [msmX] (relation type not given).
* Phospholipid is linked to the complex of AXW83_01620 [mlaF]/AXW83_04565 [mlaF] + AXW83_01615 [mlaE] + AXW83_01625 [mlaD] (relation type not given).
* D-Glucose/D-Mannose is linked to AXW83_04920 [msmX]/AXW83_12445 [msmX]/AXW83_17800 [msmX] (relation type not given).
* Adenosine/Inosine/Uridine is linked to the complex of AXW83_01515 [bmpA]/AXW83_01735 [bmpA] + AXW83_01740 [nupC]/AXW83_01530 [nupC] + AXW83_01750 [nupA]/AXW83_01520 [nupA] + AXW83_01525 [nupB]/AXW83_01745 [nupB] (relation type not given).
* AI-2/D-Ribose/D-Xylose is linked to the complex of AXW83_23880 [rbsA]/AXW83_15780 [rbsA]/AXW83_13360 [rbsA] + AXW83_13365 [rbsC]/AXW83_15770 [rbsC]/AXW83_23890 [rbsC] + AXW83_13370 [rbsB] group (AXW83_13370 [rbsB], AXW83_12860 [rbsB], AXW83_23885 [rbsB], AXW83_15775 [rbsB]) (relation type not given).
* D-Galactofuranose is linked to the complex of AXW83_15015 [ytfQ] + AXW83_15020 [ytfR] + AXW83_15025 [ytfT]/AXW83_15030 [ytfT] (relation type not given).
* Biotin is linked to AXW83_12750 [bioY] (relation type not given).
* Biotin is linked to AXW83_12750 [bioY] (relation type not given).
* sn-Glycerol 3-phosphate is linked to the complex of ugpC + AXW83_18730 [ugpE]/AXW83_19935 [ugpE] + AXW83_18735 [ugpA]/AXW83_19945 [ugpA] + AXW83_18725 [ugpB]/AXW83_19950 [ugpB] (relation type not given).
* Glycerol is linked to the complex of AXW83_14965 [glpS] + AXW83_14980 [glpQ] + AXW83_14975 [glpP] + AXW83_14990 [glpV] + AXW83_14970 [glpT] (relation type not given).

[Genes]
* AXW83_07385: sulfate transporter subunit [K23163]
* AXW83_07380: sulfate/thiosulfate transporter subunit [K02046]
* cysW (AXW83_07375): sulfate/thiosulfate transporter permease subunit [K02047]
* AXW83_07370: sulfate ABC transporter ATP-binding protein [K02045; EC 7.3.2.3]
* AXW83_16195: hypothetical protein [K05772]
* AXW83_16205: ABC transporter permease [K05773]
* AXW83_16200: ABC transporter ATP-binding protein [K06857; EC 7.3.2.6]
* AXW83_02185: bicarbonate-binding protein [K15576]
* AXW83_02200: ABC transporter permease [K15577]
* AXW83_02205: nitrate ABC transporter ATP-binding protein [K15578; EC 7.3.2.4]
* AXW83_05120: ABC transporter substrate-binding protein [K15553]
* AXW83_24905: sulfonate ABC transporter substrate-binding protein [K15553]
* AXW83_10035: ABC transporter substrate-binding protein [K15553]
* AXW83_19900: nitrate ABC transporter substrate-binding protein [K15553]
* AXW83_09515: hypothetical protein [K15553]
* AXW83_19905: nitrate ABC transporter permease [K15554]
* AXW83_05110: ABC transporter permease [K15554]
* AXW83_24910: ABC transporter permease [K15554]
* AXW83_10040: ABC transporter permease [K15554]
* AXW83_05105: aliphatic sulfonate ABC transporter ATP-binding protein [K15555; EC 7.6.2.14]
* AXW83_24915: nitrate/sulfonate/bicarbonate ABC transporter ATP-binding protein [K15555; EC 7.6.2.14]
* AXW83_19910: ABC transporter [K15555; EC 7.6.2.14]
* AXW83_10045: mannosyltransferase [K15555; EC 7.6.2.14]
* AXW83_08735: molybdenum ABC transporter substrate-binding protein [K02020]
* AXW83_08705: hypothetical protein [K02020]
* AXW83_08740: molybdate ABC transporter permease [K02018]
* AXW83_08745: molybdenum ABC transporter ATP-binding protein [K02017; EC 7.3.2.5]
* AXW83_02975: hypothetical protein [K02012]
* AXW83_03135: iron ABC transporter substrate-binding protein [K02012]
* AXW83_25120: ABC transporter substrate-binding protein [K02012]
* AXW83_02985: hypothetical protein [K02011]
* AXW83_03130: iron ABC transporter permease [K02011]
* AXW83_25115: iron ABC transporter permease [K02011]
* AXW83_07885: iron ABC transporter ATP-binding protein [K02010; EC 7.2.2.7]
* AXW83_01850: spermidine/putrescine ABC transporter substrate-binding protein [K11073]
* AXW83_01865: spermidine/putrescine ABC transporter permease [K11074]
* AXW83_01860: putrescine/spermidine ABC transporter permease [K11075]
* AXW83_01855: ABC transporter ATP-binding protein [K11076; EC 7.6.2.16]
* AXW83_06310: glycine/betaine ABC transporter [K02002]
* AXW83_06305: glycine/betaine ABC transporter permease [K02001]
* AXW83_06300: proline/glycine betaine ABC transporter ATP-binding protein [K02000; EC 7.6.2.9]
* AXW83_05260: sugar ABC transporter ATP-binding protein [K10111; EC 7.5.2.-]
* AXW83_06715: sugar ABC transporter ATP-binding protein [K10111; EC 7.5.2.-]
* AXW83_04920: sugar ABC transporter ATP-binding protein [K10112; EC 7.5.2.-]
* AXW83_12445: glycerol-3-phosphate ABC transporter ATP-binding protein [K10112; EC 7.5.2.-]
* AXW83_17800: sugar ABC transporter ATP-binding protein [K10112; EC 7.5.2.-]
* AXW83_12455: ABC transporter permease [K10118]
* AXW83_12450: ABC transporter permease [K10119]
* AXW83_06700: sugar ABC transporter substrate-binding protein [K10227]
* AXW83_06705: sugar ABC transporter permease [K10228]
* AXW83_06710: sugar ABC transporter permease [K10229]
* AXW83_05245: ABC transporter substrate-binding protein [K17241]
* AXW83_05250: sugar ABC transporter permease [K17242]
* AXW83_05255: ABC transporter permease [K17243]
* AXW83_15055: sugar ABC transporter substrate-binding protein [K10546]
* AXW83_15065: ABC transporter permease [K10547]
* AXW83_15060: ABC transporter ATP-binding protein [K10548; EC 7.5.2.-]
* AXW83_01625: hypothetical protein [K02067]
* AXW83_01615: ABC transporter permease [K02066]
* AXW83_01620: ABC transporter ATP-binding protein [K02065]
* AXW83_04565: ABC transporter ATP-binding protein [K02065]
* AXW83_01515: hypothetical protein [K07335]
* AXW83_01735: ABC transporter substrate-binding protein [K07335]
* AXW83_01525: sugar ABC transporter permease [K23535]
* AXW83_01745: sugar ABC transporter permease [K23535]
* AXW83_01740: ABC transporter permease [K23536]
* AXW83_01530: sugar ABC transporter permease [K23536]
* AXW83_01750: ABC transporter [K23537]
* AXW83_01520: heme ABC transporter ATP-binding protein [K23537]
* AXW83_13370: ABC transporter substrate-binding protein [K10439]
* AXW83_12860: ribose ABC transporter [K10439]
* AXW83_23885: LacI family transcriptional regulator [K10439]
* AXW83_15775: hypothetical protein [K10439]
* AXW83_13365: ABC transporter permease [K10440]
* AXW83_15770: hypothetical protein [K10440]
* AXW83_23890: ABC transporter permease [K10440]
* AXW83_23880: ABC transporter ATP-binding protein [K10441; EC 7.5.2.7]
* AXW83_15780: hypothetical protein [K10441; EC 7.5.2.7]
* AXW83_13360: ABC transporter ATP-binding protein [K10441; EC 7.5.2.7]
* AXW83_15015: sugar ABC transporter substrate-binding protein [K23508]
* AXW83_15025: sugar ABC transporter permease [K23509]
* AXW83_15030: sugar ABC transporter permease [K23509]
* AXW83_15020: sugar ABC transporter ATP-binding protein [K10820; EC 7.5.2.9]
* AXW83_14990: ABC transporter substrate-binding protein [K17321]
* AXW83_14975: ABC transporter permease [K17322]
* AXW83_14980: sugar ABC transporter permease [K17323]
* AXW83_14965: ABC transporter ATP-binding protein [K17324]
* AXW83_14970: ABC transporter ATP-binding protein [K17325]
* AXW83_18725: ABC transporter substrate-binding protein [K05813]
* AXW83_19950: glycerol-3-phosphate ABC transporter substrate-binding protein [K05813]
* AXW83_18735: ABC transporter permease [K05814]
* AXW83_19945: glycerol-3-phosphate transporter permease [K05814]
* AXW83_18730: ABC transporter permease [K05815]
* AXW83_19935: glycerol-3-phosphate transporter [K05815]
* ugpC (AXW83_19930): glycerol-3-phosphate transporter ATP-binding subunit [K05816; EC 7.6.2.10]
* AXW83_05890: hypothetical protein [K02040]
* AXW83_15005: phosphate ABC transporter substrate-binding protein [K02040]
* AXW83_21600: phosphate ABC transporter substrate-binding protein [K02040]
* AXW83_10510: hypothetical protein [K02040]
* AXW83_21595: phosphate ABC transporter permease [K02037]
* AXW83_21590: phosphate transporter permease PstA [K02038]
* AXW83_21585: phosphate ABC transporter ATP-binding protein [K02036; EC 7.3.2.1]
* AXW83_04635: phosphate ABC transporter ATP-binding protein [K02036; EC 7.3.2.1]
* AXW83_14430: phosphonate ABC transporter substrate-binding protein [K02044]
* AXW83_14435: phosphonate ABC transporter permease [K02042]
* AXW83_14440: phosphonate ABC transporter permease [K02042]
* AXW83_14425: phosphonate ABC transporter ATP-binding protein [K02041; EC 7.3.2.2]
* AXW83_15805: ABC transporter [K10001]
* AXW83_15815: amino acid ABC transporter permease [K10002]
* AXW83_05060: hypothetical protein [K09969]
* AXW83_09320: amino acid ABC transporter substrate-bindnig protein [K09969]
* AXW83_05820: amino acid ABC transporter substrate-binding protein [K09969]
* AXW83_05825: amino acid ABC transporter substrate-binding protein [K09969]
* AXW83_15850: amino acid ABC transporter substrate-binding protein [K09969]
* AXW83_20620: amino acid ABC transporter substrate-binding protein [K09969]
* AXW83_15115: amino acid ABC transporter substrate-binding protein [K09969]
* AXW83_05055: hypothetical protein [K09970]
* AXW83_05830: amino acid ABC transporter permease [K09970]
* AXW83_20615: amino acid ABC transporter permease [K09970]
* AXW83_15120: hypothetical protein [K09970]
* AXW83_05050: hypothetical protein [K09971]
* AXW83_05835: amino acid ABC transporter permease [K09971]
* AXW83_20610: hypothetical protein [K09971]
* AXW83_15125: hypothetical protein [K09971]
* AXW83_05840: ABC transporter ATP-binding protein [K09972; EC 7.4.2.1]
* AXW83_01730: ABC transporter substrate-binding protein [K01999]
* AXW83_09465: branched chain amino acid ABC transporter substrate-binding protein [K01999]
* AXW83_04840: ABC transporter substrate-binding protein [K01999]
* AXW83_15300: hypothetical protein [K01999]
* AXW83_14550: ABC transporter permease [K01999]
* AXW83_24095: ABC transporter substrate-binding protein [K01999]
* AXW83_07805: ABC transporter substrate-binding protein [K01999]
* AXW83_08310: ABC transporter substrate-binding protein [K01999]
* AXW83_23095: ABC transporter substrate-binding protein [K01999]
* AXW83_21930: ABC transporter substrate-binding protein [K01999]
* AXW83_21970: ABC transporter permease [K01999]
* AXW83_15570: hypothetical protein [K01999]
* AXW83_13225: branched-chain amino acid ABC transporter substrate-binding protein [K01999]
* AXW83_16670: ABC transporter substrate-binding protein [K01999]
* AXW83_17170: hypothetical protein [K01999]
* AXW83_17220: amino acid-binding protein [K01999]
* AXW83_22740: ABC transporter substrate-binding protein [K01999]
* AXW83_01725: ABC transporter permease [K01997]
* AXW83_09440: branched-chain amino acid transporter permease subunit LivH [K01997]
* AXW83_04830: ABC transporter ATP-binding protein [K01997]
* AXW83_22745: amino acid ABC transporter permease [K01997]
* AXW83_15320: ABC transporter permease [K01997]
* AXW83_14540: ABC transporter permease [K01997]
* AXW83_24090: ABC transporter permease [K01997]
* AXW83_07800: ABC transporter permease [K01997, K01998]
* AXW83_08305: ABC transporter permease [K01997]
* AXW83_23090: ABC transporter permease [K01997]
* AXW83_21935: ABC transporter permease [K01997]
* AXW83_21975: ABC transporter permease [K01997]
* AXW83_15560: hypothetical protein [K01997]
* AXW83_13215: branched-chain amino acid ABC transporter permease [K01997]
* AXW83_16665: ABC transporter permease [K01997]
* AXW83_17150: hypothetical protein [K01997]
* AXW83_17215: ABC transporter permease [K01997]
* AXW83_03680: hypothetical protein [K01997]
* AXW83_21940: ABC transporter [K01995, K01996, K01998]
* AXW83_15565: hypothetical protein [K01995, K01998]
* AXW83_01720: ABC transporter permease [K01998]
* AXW83_04825: ABC transporter ATP-binding protein [K01998]
* AXW83_09445: branched-chain amino acid ABC transporter permease [K01998]
* AXW83_08300: ABC transporter permease [K01998]
* AXW83_21980: ABC transporter permease [K01998]
* AXW83_15315: hypothetical protein [K01998]
* AXW83_22750: ABC transporter permease [K01998]
* AXW83_23085: ABC transporter permease [K01998]
* AXW83_24085: ABC transporter permease [K01998]
* AXW83_13210: branched-chain amino acid ABC transporter permease [K01998]
* AXW83_16660: ABC transporter permease [K01998]
* AXW83_17160: hypothetical protein [K01998]
* AXW83_17210: branched-chain amino acid ABC transporter permease [K01998]
* AXW83_14545: ABC transporter permease [K01998]
* AXW83_01715: ABC transporter ATP-binding protein [K01995]
* AXW83_09450: ABC transporter ATP-binding protein [K01995]
* AXW83_04820: ABC transporter ATP-binding protein [K01995]
* AXW83_15310: ABC transporter ATP-binding protein [K01995]
* AXW83_14535: ABC transporter ATP-binding protein [K01995]
* AXW83_24080: ABC transporter ATP-binding protein [K01995]
* AXW83_07795: ABC transporter ATP-binding protein [K01995]
* AXW83_08295: ABC transporter ATP-binding protein [K01995]
* AXW83_23080: ABC transporter ATP-binding protein [K01995]
* AXW83_21960: ABC transporter ATP-binding protein [K01995]
* AXW83_13205: ABC transporter ATP-binding protein [K01995]
* AXW83_17155: hypothetical protein [K01995]
* AXW83_17205: ABC transporter ATP-binding protein [K01995]
* AXW83_16655: ABC transporter ATP-binding protein [K01995]
* AXW83_01710: ABC transporter ATP-binding protein [K01996]
* AXW83_09455: ABC transporter ATP-binding protein [K01996]
* AXW83_07790: ABC transporter ATP-binding protein [K01996]
* AXW83_08290: ABC transporter ATP-binding protein [K01996]
* AXW83_21965: ABC transporter ATP-binding protein [K01996]
* AXW83_15305: ABC transporter ATP-binding protein [K01996]
* livF (AXW83_15575): ABC transporter ATP-binding protein [K01996]
* AXW83_22735: ABC transporter ATP-binding protein [K01996]
* AXW83_23075: ABC transporter ATP-binding protein [K01996]
* AXW83_24075: ABC transporter ATP-binding protein [K01996]
* livF (AXW83_13200): ABC transporter ATP-binding protein [K01996]
* AXW83_16650: ABC transporter ATP-binding protein [K01996]
* AXW83_17165: ABC transporter ATP-binding protein [K01996]
* AXW83_17200: ABC transporter ATP-binding protein [K01996]
* AXW83_14555: ABC transporter ATP-binding protein [K01996]
* AXW83_19775: metal ABC transporter substrate-binding protein [K02073]
* AXW83_19770: DL-methionine transporter permease subunit [K02072]
* AXW83_19765: methionine ABC transporter ATP-binding protein [K02071]
* AXW83_06035: branched-chain amino acid ABC transporter substrate-binding protein [K11959]
* AXW83_06040: urea ABC transporter permease [K11960]
* AXW83_06045: urea ABC transporter permease subunit UrtC [K11961]
* AXW83_06050: urea ABC transporter ATP-binding protein UrtD [K11962]
* AXW83_06055: urea ABC transporter ATP-binding subunit UrtE [K11963]
* AXW83_25930: hypothetical protein [K13893]
* AXW83_25925: microcin ABC transporter permease [K13894]
* AXW83_25920: peptide ABC transporter permease [K13895]
* AXW83_25905: microcin ABC transporter ATP-binding protein [K13896]
* AXW83_12750: hypothetical protein [K03523]
* AXW83_22450: hypothetical protein [K09690]
* AXW83_22455: sugar ABC transporter [K09691; EC 7.5.2.14]
* AXW83_07040: multidrug ABC transporter substrate-binding protein [K09808]
* AXW83_04615: hypothetical protein [K09808]
* AXW83_07045: ABC transporter [K09810; EC 7.6.2.-]
* AXW83_04610: ABC transporter ATP-binding protein [K09810; EC 7.6.2.-]
* AXW83_19010: heme transporter HemC [K02195]
* AXW83_19015: heme transporter [K02194]
* AXW83_19020: heme ABC transporter ATP-binding protein CcmA [K02193; EC 7.6.2.5]
* AXW83_07000: LPS export ABC transporter permease LptF [K07091]
* AXW83_06995: LPS export ABC transporter permease LptG [K11720]
* AXW83_24985: LPS export ABC transporter ATP-binding protein [K06861; EC 7.5.2.5]
* AXW83_17385: cell division protein FtsX [K09811]
* AXW83_17390: cell division ATP-binding protein FtsE [K09812]
* AXW83_16945: ABC transporter permease [K11085; EC 7.5.2.6]
* AXW83_02625: metal ABC transporter permease [K24821]
* AXW83_11675: multidrug ABC transporter ATP-binding protein [K18893]
* AXW83_20965: multidrug ABC transporter ATP-binding protein [K18893]
* AXW83_23805: ABC transporter [K12536]
* AXW83_13405: type I secretion protein [K12536]
* AXW83_20950: type I secretion protein [K12536]
* AXW83_13465: hypothetical protein [K12536]
* AXW83_01130: ABC transporter [K02471]
* AXW83_20575: hypothetical protein [K02471]
* AXW83_21625: hypothetical protein [K02471]
